Organism: Tropheryma whipplei str. Twist. Proteins placed by automatic annotation (unreviewed entries).

Sub-pathway: FAD from FMN
Step 1 of 1: FAD synthase (EC 2.7.7.2); riboflavin kinase (EC 2.7.1.26). Genes: ribF (TWT_581, Q83FW4)
  FMN + ATP + H(+) = FAD + diphosphate [RHEA:17237]
  riboflavin + ATP = FMN + ADP + H(+) [RHEA:14357]

Pathway: FAD biosynthesis (cofactor biosynthesis) in Tropheryma whipplei str. Twist.
